Organism: Actinosynnema pretiosum. Proteins placed by automatic annotation (unreviewed entries).

Sub-pathway: CDP-diacylglycerol from sn-glycerol 3-phosphate
Step 3 of 3: phosphatidate cytidylyltransferase (EC 2.7.7.41). Genes: CNX65_28990 (A0A290ZCU7)
  a 1,2-diacyl-sn-glycero-3-phosphate + CTP + H(+) = a CDP-1,2-diacyl-sn-glycerol + diphosphate [RHEA:16229]

Pathway: CDP-diacylglycerol biosynthesis (phospholipid metabolism) in Actinosynnema pretiosum.
